UDP-N-acetyl-D-galactosamine biosynthesis I

Organism: Lactococcus lactis 1064-C11
Source: Lactococcus_lactis_1064_C11_PGDB PathoLogic 1.0 (computationally predicted pathway/genome database)

Steps:
1. UDP-N-acetyl-α-D-glucosamine => UDP-N-acetyl-α-D-galactosamine (EC 5.1.3.7; UDP-N-ACETYLGLUCOSAMINE-4-EPIMERASE-RXN)
   enzyme: UDP-N-acetylglucosamine 4-epimerase, encoded by wbgU (PPHIGDPK_01137)

Genes (1): wbgU

Identifier: PWY-5512
Pathway class: UDP-N-acetyl-D-galactosamine Biosynthesis
Linked pathways: UDP-N-acetyl-α-D-glucosamine -> UDP-N-acetyl-D-glucosamine biosynthesis I
Evidence: computational
